Organism: Pan troglodytes

Receptors in cell-cell communication lists:
IL2RG: listed by ConnectomeDB2025; inferred from the human pair; PMID 11858939, 7522165, 8128231, 8266077
IL7R: listed by ConnectomeDB2025; inferred from the human pair; PMID 11858939, 7522165

Ligand: IL7